A KEGG organism pathway
Organism: Streptomyces fagopyri (Prokaryotes > Bacteria > Actinomycetota > Streptomyces)
Derived from the reference map by orthology, which does not show that the pathway is active here.
Only part of this genome's gene assignments is listed here.

Interactions and regulation (reference wiring, genes placed by orthology)
Key: -> activation, -| inhibition, => induced expression, =| repressed expression, --- binding, -+- dissociation, ..> indirect effect, -/- lost interaction, ... state change.
Orthophosphate is linked to GFH48_22310 [senX3] (relation type not given)
Potassium cation -> GFH48_11475 [kdpD]/GFH48_18215 [kdpD]
GFH48_15440 [desK]/GFH48_21500 [desK]/GFH48_28340 [desK] -> GFH48_21495 [desR]/GFH48_28335 [desR] (phosphorylation)
CO is linked to GFH48_20975 [devS]/GFH48_35650 [devS] (relation type not given)
Nitric oxide is linked to GFH48_20975 [devS]/GFH48_35650 [devS] (relation type not given)
Oxygen is linked to GFH48_35565 [prrB] (relation type not given)

Genes
maeA (GFH48_07085): oxaloacetate-decarboxylating malate dehydrogenase [K00027; EC 1.1.1.38]
GFH48_14670: NAD-dependent malic enzyme [K00027; EC 1.1.1.38]
GFH48_24860: NAD-dependent malic enzyme [K00027; EC 1.1.1.38]
GFH48_34990: nucleotide sugar dehydrogenase [K00066; EC 1.1.1.132]
GFH48_03465: cytochrome ubiquinol oxidase subunit I [K00425; EC 7.1.1.7]
GFH48_20960: cytochrome ubiquinol oxidase subunit I [K00425; EC 7.1.1.7]
GFH48_03460: cytochrome d ubiquinol oxidase subunit II [K00426; EC 7.1.1.7]
cydB (GFH48_20965): cytochrome d ubiquinol oxidase subunit II [K00426; EC 7.1.1.7]
GFH48_04700: acetyl-CoA C-acetyltransferase [K00626; EC 2.3.1.9]
GFH48_08255: acetyl-CoA C-acetyltransferase [K00626; EC 2.3.1.9]
GFH48_13970: acetyl-CoA C-acetyltransferase [K00626; EC 2.3.1.9]
GFH48_24095: acetyl-CoA C-acetyltransferase [K00626; EC 2.3.1.9]
GFH48_28200: steroid 3-ketoacyl-CoA thiolase [K00626; EC 2.3.1.9]
GFH48_29865: acetyl-CoA C-acetyltransferase [K00626; EC 2.3.1.9]
GFH48_37085: acetyl-CoA C-acetyltransferase [K00626; EC 2.3.1.9]
GFH48_16140: alkaline phosphatase [K01077; EC 3.1.3.1]
GFH48_26810: alkaline phosphatase D [K01113; EC 3.1.3.1]
GFH48_29615: alkaline phosphatase D [K01113; EC 3.1.3.1]
GFH48_34105: alkaline phosphatase D [K01113; EC 3.1.3.1]
GFH48_36790: glutaminase [K01425; EC 3.5.1.2]
kdpA (GFH48_18190): potassium-transporting ATPase potassium-binding subunit [K01546]
kdpB (GFH48_18185): potassium-transporting ATPase ATP-binding subunit [K01547; EC 7.2.2.6]
glnA (GFH48_28775): type I glutamate--ammonia ligase [K01915; EC 6.3.1.2]
GFH48_28915: glutamine synthetase [K01915; EC 6.3.1.2]
glnA (GFH48_28960): type I glutamate--ammonia ligase [K01915; EC 6.3.1.2]
GFH48_32370: glutamine synthetase [K01915; EC 6.3.1.2]
GFH48_16520: phosphate ABC transporter substrate-binding protein [K02040]
GFH48_19410: phosphate ABC transporter substrate-binding protein [K02040]
pstS (GFH48_21870): phosphate ABC transporter substrate-binding protein PstS [K02040]
GFH48_30460: heme A synthase [K02259; EC 1.17.99.9]
cpaB (GFH48_15905): pilus assembly protein CpaB [K02279]
dnaA (GFH48_20675): chromosomal replication initiator protein [K02313]
whiG (GFH48_12630): RNA polymerase sigma factor FliA [K02405]
GFH48_05920: hydrogenase expression protein HypE [K06282; EC 1.12.99.6]
uraH (GFH48_10325): hydroxyisourate hydrolase [K07127; EC 3.5.2.17]
GFH48_11475: DUF4118 domain-containing protein [K07646; EC 2.7.13.3]
GFH48_18215: DUF4118 domain-containing protein [K07646; EC 2.7.13.3]
GFH48_18220: HAMP domain-containing protein [K07653; EC 2.7.13.3]
GFH48_21970: HAMP domain-containing protein [K07653; EC 2.7.13.3]
GFH48_05605: HAMP domain-containing protein [K07654; EC 2.7.13.3]
GFH48_16360: HAMP domain-containing protein [K07654; EC 2.7.13.3]
GFH48_24540: HAMP domain-containing protein [K07654; EC 2.7.13.3]
GFH48_35565: HAMP domain-containing protein [K07655; EC 2.7.13.3]
GFH48_11920: HAMP domain-containing protein [K07675; EC 2.7.13.3]
GFH48_20975: GAF domain-containing protein [K07682; EC 2.7.13.3]
GFH48_35650: GAF domain-containing protein [K07682; EC 2.7.13.3]
GFH48_21495: response regulator [K07693]
GFH48_28335: response regulator [K07693]
GFH48_22310: two-component sensor histidine kinase [K07768; EC 2.7.13.3]
GFH48_15440: sensor histidine kinase [K07778; EC 2.7.13.3]
GFH48_21500: sensor histidine kinase [K07778; EC 2.7.13.3]
GFH48_28340: sensor histidine kinase [K07778; EC 2.7.13.3]
GFH48_13815: cation:dicarboxylase symporter family transporter [K11103]
GFH48_02780: HAMP domain-containing protein [K18351; EC 2.7.13.3]
GFH48_02000: glycosyl hydrolase family 5 [K19668; EC 3.2.1.91]

The pathway described above: Two-component system - Streptomyces fagopyri
KEGG pathway sfy02020
Class: Environmental Information Processing > Signal transduction
